# PRR27
Organism: Homo sapiens
Evidence: text mining, prediction, high-throughput screens or automatic expansion of pathway diagrams; not curated as such by hand
Identifier: Q6MZM9
Protein name: Proline-rich protein 27

Text-mined or predicted regulation:
1. Transcription factors without a cited paper, each regulates transcription of PRR27: CEBPA [JASPAR, PAZAR, DoRothEA confidence C]; CTCF, HNF4A, MITF, STAT1 [PAZAR, DoRothEA confidence D]

Intercellular roles and location: secreted